Guanine degradation in Marinomonas aquiplantarum

Class: Purine metabolism. Proteins placed by automatic annotation (unreviewed entries).

Sub-pathway: xanthine from guanine
Step 1 of 1: guanine deaminase (EC 3.5.4.3). Genes: DFP76_103112 (A0A366D3I0)
  guanine + H2O + H(+) = xanthine + NH4(+) [RHEA:14665]
